ADP-L-glycero-beta-D-manno-heptose biosynthesis in Halomonas fontilapidosi

Class: Nucleotide-sugar biosynthesis. Proteins placed by automatic annotation (unreviewed entries).

Sub-pathway: ADP-L-glycero-beta-D-manno-heptose from D-glycero-beta-D-manno-heptose 7-phosphate
Step 1 of 4: D-glycero-beta-D-manno-heptose-7-phosphate kinase (EC 2.7.1.167); D-glycero-beta-D-manno-heptose 1-phosphate adenylyltransferase (EC 2.7.7.70). Genes: hldE (FHR95_002102, A0A7W5DKB7)
  D-glycero-beta-D-manno-heptose 7-phosphate + ATP = D-glycero-beta-D-manno-heptose 1,7-bisphosphate + ADP + H(+) [RHEA:27473]
  D-glycero-beta-D-manno-heptose 1-phosphate + ATP + H(+) = ADP-D-glycero-beta-D-manno-heptose + diphosphate [RHEA:27465]
Step 4 of 4: ADP-glyceromanno-heptose 6-epimerase (EC 5.1.3.20). Genes: hldD (FHR95_002110, A0A7W5DKC5)
  ADP-D-glycero-beta-D-manno-heptose = ADP-L-glycero-beta-D-manno-heptose [RHEA:17577]
